# Tight junction - Parus major (Great Tit)
KEGG pathway pmaj04530
Organism: Parus major (Great Tit) (Eukaryotes > Animals > Birds > Passeriformes)
The steps and any description are KEGG's general ones. This genome's genes are matched to them by orthology.
Class: Cellular Processes > Cellular community - eukaryotes

Tight junctions (TJs) are essential for establishing a selectively permeable barrier to diffusion through the paracellular space between neighboring cells. TJs are composed of at least three types of transmembrane protein -occludin, claudin and junctional adhesion molecules (JAMs)- and a cytoplasmic 'plaque' consisting of many different proteins that form large complexes. These are proposed to be involved in junction assembly, barrier regulation, cell polarity, gene transcription, and other pathways.

## Interactions and regulation (reference wiring, genes placed by orthology)
* CDC42 activates PARD6G/PARD6A/PARD6B.
* PARD6G/PARD6A/PARD6B binds PALS1 and PRKCI/PRKCZ.
* PRKCI/PRKCZ binds AMOT/AMOTL2/AMOTL1.
* PRKCI/PRKCZ activates PARD3 and LLGL1/LLGL2 by phosphorylation.
* AMOT/AMOTL2/AMOTL1 inhibits ARHGAP17.
* ARHGAP17 inhibits CDC42 and RAC1.
* PARD3 inhibits TIAM1.
* TIAM1 activates RAC1.
* LLGL1/LLGL2 binds DLG1 and SCRIB.
* PALS1 binds MPP4, PATJ and MPDZ.
* PATJ binds AMOT/AMOTL2/AMOTL1.
* MPDZ binds AMOT/AMOTL2/AMOTL1.
* PPP2CB group (PPP2CB, PPP2CA, PPP2R2C, PPP2R2D, PPP2R2B, PPP2R2A) inhibits PRKCI/PRKCZ by dephosphorylation.
* NF2/107212746 [NF2] inhibits AMOT/AMOTL2/AMOTL1.
* CLDN34 group (CLDN34, CLDN12, CLDN10, CLDN20, CLDN23, CLDN2, CLDN18, CLDN16, CLDN11, CLDN1, CLDN5, CLDN3, CLDN14, CLDN19, CLDN25, 107203062 [CLDN], 107208978 [CLDN], 107212670 [CLDN], 107212698 [CLDN], 107213710 [CLDN], 107215351 [CLDN]) binds CLDN34 group.
* CLDN34 group binds TJP3, PARD3 and TJP1.
* TJP3 binds PATJ.
* TJP1 binds TJAP1.
* TJAP1 binds the complex of DLG3 + DLG2.
* TJP1 binds CGNL1.
* CGNL1 inhibits ARHGEF2.
* ARHGEF2 activates RHOA.
* RHOA activates GATA4.
* GATA4 induces expression of CLDN34 group.
* JAM2/JAM3 binds JAM2/JAM3.
* JAM2/JAM3 binds PARD3 and TJP1.
* POPDC1 binds POPDC1.
* POPDC1 binds TJP1.
* NEDD4/NEDD4L ubiquitinates DLG3.
* MARVELD3/107200878 [MARVELD3] binds MARVELD3/107200878 [MARVELD3].
* MARVELD3/107200878 [MARVELD3] inhibits MAP3K1.
* MAP3K1 activates MAPK10/MAPK8/MAPK9 by phosphorylation.
* MAPK10/MAPK8/MAPK9 activates JUN by phosphorylation.
* JUN induces expression of 107210105 [CD1].
* CFTR binds TJP1 and NHERF1.
* TJP1 inhibits YBX3.
* NHERF1 binds EZR/RDX/MSN.
* EZR/RDX/MSN binds ACTB/ACTG1/107209164 [ACTB_G1].
* HSPA4 inhibits TJP1.
* The complex of 107199280 [CDK4] + YBX3 binds 107199280 [CDK4].
* The complex of 107199280 [CDK4] + YBX3 activates CCND1.
* The complex of 107199280 [CDK4] + YBX3 induces expression of PCNA.
* The complex of 107199280 [CDK4] + YBX3 represses expression of ERBB2 and 107207834 [RUNX1]/107209383 [RUNX1].
* Calcium cation activates MAP3K5.
* MAP3K5 activates MAP2K7.
* MAP2K7 activates MAPK10/MAPK8/MAPK9.
* MAPK10/MAPK8/MAPK9 activates SRC.
* SRC activates TJP1 by phosphorylation.
* PRKCE activates EZR/RDX/MSN by phosphorylation.
* TJP1 binds HCLS1/CTTN.
* HCLS1/CTTN binds ACTR2 group (ACTR2, ACTR3, ACTR3B, ARPC5, ARPC5L, ARPC4, ARPC3, ARPC1A, ARPC1B, ARPC2), ACTB/ACTG1/107209164 [ACTB_G1] and WHAMM.
* The complex of ACTR2 group + ACTB/ACTG1/107209164 [ACTB_G1] + WHAMM binds ACTR2 group.
* PARD3 activates PATJ.
* RAB13 inhibits PRKACB.
* IGSF5 binds IGSF5.
* IGSF5 binds MAGI1.
* MAGI1 binds SYNPO and ACTN1.
* ACTN1 binds MICALL2.
* MICALL2 binds RAB8A/RAB8B and RAB13.
* RAPGEF6 activates RAP1A.
* RAP1A indirectly activates ITGB1.
* PRKCI/PRKCZ inhibits EPB41L4B by phosphorylation.
* PRKCI/PRKCZ binds PARD6G/PARD6A/PARD6B.
* PRKCI/PRKCZ activates STK11 by phosphorylation.
* EPB41L4B activates ARHGEF18.
* ARHGEF18 activates RHOA.
* ARHGEF18 binds PATJ.
* RHOA activates ROCK1/ROCK2.
* ROCK1/ROCK2 activates MYL2.
* STK11 activates PRKAA2 group (PRKAA2, PRKAA1, PRKAB2, PRKAB1, PRKAG1, PRKAG3, PRKAG2) by phosphorylation.
* STK11 activates ARHGEF18.
* PRKAA2 group indirectly activates MYL2 by phosphorylation.
* MYL2 activates MYH9 group (MYH9, MYH11, MYH10, MYL9, 107200345 [MYL12], 107200346 [MYL12]).
* ACTB/ACTG1/107209164 [ACTB_G1] binds SYNPO and ACTN1.
* 107198405 [MARVELD2] binds 107198405 [MARVELD2].
* 107198405 [MARVELD2] binds TJP1 and TUBAL3 group (TUBAL3, TUBA8, TUBA4A, TUBA3C, 107198580 [TUBA], 107198581 [TUBA], 107214939 [TUBA]).
* TUBAL3 group activates CDC42.
* CDC42 activates WHAMM.
* WHAMM binds ACTR2 group and ACTB/ACTG1/107209164 [ACTB_G1].
* ACTR2 group binds ACTB/ACTG1/107209164 [ACTB_G1].
* TJP1 binds TUBAL3 group.
* AFDN binds TJP1/TJP2 and RAP1A.
* TJP1/TJP2 binds RAPGEF2.
* RAPGEF2 activates RAP2C.
* RAP2C inhibits RHOA.

## Genes
* CLDN34 (107199847): claudin-34 [K06087]
* CLDN12 (107200190): claudin-12 [K06087]
* CLDN10 (107201431): claudin-10 isoform X1 [K06087]
* CLDN20 (107201456): claudin-20 [K06087]
* 107203062: claudin-22-like [K06087]
* CLDN23 (107203602): claudin-23 [K06087]
* CLDN2 (107203778): claudin-2 [K06087]
* CLDN18 (107208532): claudin-18 [K06087]
* CLDN16 (107208567): claudin-16 [K06087]
* CLDN11 (107208966): claudin-11 [K06087]
* 107208978: claudin-19-like isoform X1 [K06087]
* CLDN1 (107208999): claudin-1 [K06087]
* CLDN5 (107211885): claudin-5 [K06087]
* 107212670: claudin-4-like [K06087]
* 107212698: claudin-3-like [K06087]
* CLDN3 (107212699): claudin-3 [K06087]
* CLDN14 (107212745): claudin-14 [K06087]
* CLDN19 (107213709): claudin-19 [K06087]
* 107213710: claudin-16-like [K06087]
* CLDN25 (107214365): putative claudin-25 [K06087]
* 107215351: claudin-8-like [K06087]
* JAM2 (107204918): junctional adhesion molecule B isoform X1 [K06735]
* JAM3 (107214413): junctional adhesion molecule C [K06785]
* POPDC1 (107202164): blood vessel epicardial substance isoform X1 [K21108]
* CDC42 (107213677): cell division control protein 42 homolog isoform X1 [K04393]
* PARD6G (107199708): partitioning defective 6 homolog gamma [K06093]
* PARD6A (107209698): partitioning defective 6 homolog alpha isoform X1 [K06093]
* PARD6B (107213415): partitioning defective 6 homolog beta isoform X1 [K06093]
* PALS1 (107205971): MAGUK p55 subfamily member 5 [K06091]
* MPP4 (107207227): LOW QUALITY PROTEIN: MAGUK p55 subfamily member 4 [K21109]
* TJP3 (107215401): tight junction protein ZO-3 [K06097]
* PATJ (107208157): inaD-like protein isoform X1 [K06092]
* MPDZ (107216287): multiple PDZ domain protein isoform X1 [K06095]
* PRKCZ (107213615): protein kinase C zeta type isoform X1 [K18952; EC 2.7.11.13]
* PRKCI (107208929): protein kinase C iota type isoform X1 [K06069; EC 2.7.11.13]
* AMOT (107203929): angiomotin isoform X1 [K16819]
* AMOTL2 (107209062): angiomotin-like protein 2 isoform X1 [K06104]
* AMOTL1 (107212229): angiomotin-like protein 1 isoform X2 [K06104]
* ARHGAP17 (107211150): rho GTPase-activating protein 17 isoform X2 [K20638]
* RAC1 (107211176): ras-related C3 botulinum toxin substrate 1 isoform X1 [K04392]
* NF2 (107211754): merlin isoform X5 [K16684]
* 107212746: merlin-like [K16684]
* LLGL1 (107211099): lethal(2) giant larvae protein homolog 1 isoform X1 [K06094]
* LLGL2 (107212590): LLGL scribble cell polarity complex component 2 isoform X1 [K06094]
* DLG1 (107208781): disks large homolog 1 isoform X1 [K12076]
* SCRIB (107216216): protein scribble homolog isoform X1 [K16175]
* PPP2CB (107203383): serine/threonine-protein phosphatase 2A catalytic subunit beta isoform [K04382; EC 3.1.3.16]
* PPP2CA (107210640): serine/threonine-protein phosphatase 2A catalytic subunit alpha isoform [K04382; EC 3.1.3.16]
* PPP2R2C (107203269): protein phosphatase 2, regulatory subunit B, gamma isoform X1 [K04354]
* PPP2R2D (107206593): serine/threonine-protein phosphatase 2A 55 kDa regulatory subunit B delta isoform [K04354]
* PPP2R2B (107210845): serine/threonine-protein phosphatase 2A 55 kDa regulatory subunit B beta isoform isoform X1 [K04354]
* PPP2R2A (107213948): serine/threonine-protein phosphatase 2A 55 kDa regulatory subunit B alpha isoform isoform X1 [K04354]
* PARD3 (107200007): partitioning defective 3 homolog isoform X1 [K04237]
* TIAM1 (107213264): T-lymphoma invasion and metastasis-inducing protein 1 isoform X1 [K05731]
* TJP1 (107209334): tight junction protein ZO-1 isoform X3 [K05701]
* TJAP1 (107202192): tight junction-associated protein 1 isoform X2 [K06105]
* DLG2 (107200839): disks large homolog 2 isoform X9 [K12075]
* DLG3 (107203904): disks large homolog 3 isoform X1 [K21098]
* NEDD4 (107209504): E3 ubiquitin-protein ligase NEDD4 isoform X1 [K10591; EC 2.3.2.26]
* NEDD4L (107198649): E3 ubiquitin-protein ligase NEDD4-like isoform X1 [K13305; EC 2.3.2.26]
* CGNL1 (107209205): cingulin-like protein 1 isoform X2 [K21110]
* ARHGEF2 (107214694): rho guanine nucleotide exchange factor 2 isoform X1 [K12791]
* RHOA (107210352): transforming protein RhoA [K04513]
* GATA4 (107202424): transcription factor GATA-4 isoform X1 [K09183]
* 107200878: MARVEL domain-containing protein 3-like [K21099]
* MARVELD3 (107209860): MARVEL domain-containing protein 3 [K21099]
* MAP3K1 (107216401): mitogen-activated protein kinase kinase kinase 1 isoform X1 [K04416; EC 2.7.11.25]
* MAPK10 (107203419): mitogen-activated protein kinase 10 isoform X1 [K04440; EC 2.7.11.24]
* MAPK8 (107206805): mitogen-activated protein kinase 8 isoform X1 [K04440; EC 2.7.11.24]
* MAPK9 (107210724): mitogen-activated protein kinase 9 isoform X1 [K04440; EC 2.7.11.24]
* JUN (107208073): transcription factor AP-1 [K04448]
* 107210105: LOW QUALITY PROTEIN: antigen-presenting glycoprotein CD1d-like [K06448]
* CFTR (107205064): cystic fibrosis transmembrane conductance regulator isoform X1 [K05031; EC 5.6.1.6]
* 107199280: LOW QUALITY PROTEIN: cyclin-dependent kinase 4-like [K02089; EC 2.7.11.22]
* YBX3 (107205100): Y-box-binding protein 3 isoform X1 [K06099]
* PCNA (107213969): proliferating cell nuclear antigen [K04802]
* CCND1 (107205992): G1/S-specific cyclin-D1 isoform X1 [K04503]
* ERBB2 (107215327): receptor tyrosine-protein kinase erbB-2 [K05083; EC 2.7.10.1]
* 107207834: runt-related transcription factor 1-like [K08367]
* 107209383: runt-related transcription factor 1 isoform X1 [K08367]
* HSPA4 (107210824): heat shock 70 kDa protein 4 [K09489]
* NHERF1 (107212572): Na(+)/H(+) exchange regulatory cofactor NHE-RF1 [K13365]
* EZR (107202112): ezrin isoform X1 [K08007]
* RDX (107206381): radixin isoform X1 [K05762]
* MSN (107203993): moesin isoform X1 [K05763]
* PRKCE (107202015): protein kinase C epsilon type isoform X1 [K18050; EC 2.7.11.13]
* 107209164: actin, cytoplasmic type 5 [K05692]
* ACTB (107211173): actin, cytoplasmic 1 [K05692]
* ACTG1 (107212453): actin, cytoplasmic 2 [K05692]
* CACNA1D (107210294): voltage-dependent L-type calcium channel subunit alpha-1D isoform X1 [K04851]
* MAP3K5 (107201551): mitogen-activated protein kinase kinase kinase 5 [K04426; EC 2.7.11.25]
* MAP2K7 (107198843): dual specificity mitogen-activated protein kinase kinase 7 isoform X1 [K04431; EC 2.7.12.2]
* SRC (107213277): proto-oncogene tyrosine-protein kinase Src isoform X1 [K05704; EC 2.7.10.2]
* HCLS1 (107198763): hematopoietic lineage cell-specific protein isoform X3 [K06106]
* CTTN (107206057): src substrate cortactin isoform X2 [K06106]
* ACTR2 (107201579): actin-related protein 2 isoform X1 [K17260]
* ACTR3 (107207659): actin-related protein 3 [K18584]
* ACTR3B (107216402): actin-related protein 3B [K18584]
* ARPC1A (107211257): actin-related protein 2/3 complex subunit 1A [K05757]
* ARPC1B (107211417): actin-related protein 2/3 complex subunit 1B [K05757]
* ARPC2 (107207508): actin-related protein 2/3 complex subunit 2 [K05758]
* ARPC3 (107211878): actin-related protein 2/3 complex subunit 3 [K05756]
* ARPC4 (107210226): actin-related protein 2/3 complex subunit 4 [K05755]
* ARPC5 (107207936): actin-related protein 2/3 complex subunit 5 [K05754]
* ARPC5L (107212123): actin-related protein 2/3 complex subunit 5-like protein [K05754]
* WHAMM (107209539): WASP homolog-associated protein with actin, membranes and microtubules isoform X1 [K20479]
* PRKACB (107208204): cAMP-dependent protein kinase catalytic subunit beta isoform X1 [K04345; EC 2.7.11.11]
* RAB13 (107214696): ras-related protein Rab-13 isoform X2 [K06109]
* ARHGEF18 (107215586): rho guanine nucleotide exchange factor 18 isoform X3 [K21066]
* ROCK1 (107199098): rho-associated protein kinase 1 [K04514; EC 2.7.11.39]
* ROCK2 (107201732): rho-associated protein kinase 2 isoform X4 [K17388; EC 2.7.11.39]
* MYL2 (107211518): myosin regulatory light chain 2, ventricular/cardiac muscle isoform [K10351]
* EPB41L4B (107200252): band 4.1-like protein 4B isoform X1 [K21111]
* STK11 (107215598): serine/threonine-protein kinase STK11 [K07298; EC 2.7.11.1]
* PRKAA2 (107208272): 5'-AMP-activated protein kinase catalytic subunit alpha-2 isoform X1 [K07198; EC 2.7.11.31]
* PRKAA1 (107216196): 5'-AMP-activated protein kinase catalytic subunit alpha-1 isoform X1 [K07198; EC 2.7.11.31]
* PRKAB2 (107208034): 5'-AMP-activated protein kinase subunit beta-2 isoform X1 [K07199]
* PRKAB1 (107211650): 5'-AMP-activated protein kinase subunit beta-1 isoform X1 [K07199]
* PRKAG1 (107198595): 5'-AMP-activated protein kinase subunit gamma-1 isoform X2 [K07200]
* PRKAG3 (107207521): 5'-AMP-activated protein kinase subunit gamma-3 isoform X1 [K07200]
* PRKAG2 (107216388): 5'-AMP-activated protein kinase subunit gamma-2 isoform X1 [K07200]
* MYH9 (107204698): myosin-9 [K10352]
* MYH11 (107211165): myosin-11 isoform X1 [K10352]
* MYH10 (107212478): myosin-10 isoform X1 [K10352]
* MYL9 (107213424): myosin regulatory light polypeptide 9 [K12755]
* 107200345: myosin regulatory light chain 2, smooth muscle minor isoform isoform X1 [K12757]
* 107200346: myosin regulatory light chain 2, smooth muscle minor isoform [K12757]
* IGSF5 (107211401): immunoglobulin superfamily member 5 [K06786]
* MAGI1 (107210288): membrane-associated guanylate kinase, WW and PDZ domain-containing protein 1 isoform X1 [K05631]
* SYNPO (107210821): synaptopodin [K21112]
* ACTN1 (107206008): alpha-actinin-1 [K05699]
* MICALL2 (107211339): MICAL-like protein 2 [K21068]
* RAB8A (107215491): ras-related protein Rab-8A isoform X2 [K07901]
* RAB8B (107209491): ras-related protein Rab-8B isoform X1 [K07902]
* RAPGEF6 (107210682): rap guanine nucleotide exchange factor 6 isoform X3 [K08020]
* RAP1A (107214847): ras-related protein Rap-1A isoform X1 [K04353]
* ITGB1 (107200467): integrin beta-1 isoform X2 [K05719]
* AFDN (107201865): afadin isoform X1 [K05702]
* TJP2 (107216229): tight junction protein ZO-2 isoform X1 [K06098]
* RAPGEF2 (107203090): rap guanine nucleotide exchange factor 2 isoform X1 [K08018]
* RAP2C (107203788): ras-related protein Rap-2c [K07839]
* 107198405: MARVEL domain-containing protein 2 [K17291]
* 107198580: tubulin alpha-1C chain-like [K07374]
* 107198581: tubulin alpha-1B chain-like [K07374]
* TUBAL3 (107204161): tubulin alpha chain-like 3 [K07374]
* TUBA8 (107204967): tubulin alpha-8 chain [K07374]
* TUBA4A (107207622): tubulin alpha-4A chain isoform X1 [K07374]
* TUBA3C (107209044): tubulin alpha-3C chain [K07374]
* 107214939: tubulin alpha-8 chain [K07374]
